Riboflavin/FAD biosynthesis in Parvimonas micra KCOM 1535 ChDC B708

Genome GCF_000800295.1 (Tissierellia); 1 of 12 orthologous groups present.

- RibF1, FAD synthase (COG0196; EC 2.7.7.2): NW74_RS08110 (WP_041953642.1, 308 aa)
  FMN + ATP + H(+) = FAD + diphosphate
Not found in this genome: ribA (COG0807), gch3 (COG2429), ArfB (COG1402), RibD1 (COG0117), RibD2 (COG1985), RibB (COG0108), RibE (COG0054), RibC (COG0307), RibCA (COG1731), RifK (COG1339), RibL (COG0615)
